Protein homeostasis > ubiquitin-proteasome system > N-degron pathways > Arg/N-degron pathway
Musa acuminata, MapMan bin assignment (PLAZA 5.0)

Identifier: 19.2.1.2
Parent bin: Protein homeostasis > ubiquitin-proteasome system > N-degron pathways
Child terms with annotated genes: Protein homeostasis > ubiquitin-proteasome system > N-degron pathways > Arg/N-degron pathway > N-terminal modification (20); Protein homeostasis > ubiquitin-proteasome system > N-degron pathways > Arg/N-degron pathway > Arg/N-recognin activities (3)

Protein homeostasis > ubiquitin-proteasome system > N-degron pathways > Arg/N-degron pathway > N-terminal modification (20):
Ma10_g21060 Ma06_g37770 Ma03_g06500 Ma09_g03620 Ma02_g21450 Ma09_g10130 Ma11_g05830 Ma02_g10270 Ma08_g26950 Ma05_g06070 Ma08_g02960 Ma00_g00210 Ma06_g31620 Ma07_g13250 Ma03_g16770 Ma06_g03840 Ma08_g20690 Ma08_g27950 Ma04_g04070 Ma08_g04130

Protein homeostasis > ubiquitin-proteasome system > N-degron pathways > Arg/N-degron pathway > Arg/N-recognin activities (3):
Ma06_g16780, Ma08_g12250, Ma11_g02490
